RNA biosynthesis > DNA-dependent RNA polymerase (Pol) complexes > Pol II catalytic subunits > subunit 1
Cyanidioschyzon merolae, MapMan bin assignment (Mercator4 X4, Ensembl Plants 39)

Identifier: 15.1.2.1
Parent bin: RNA biosynthesis > DNA-dependent RNA polymerase (Pol) complexes > Pol II catalytic subunits

Genes assigned to this bin (1):
- CYME_CMR224C (RNA polymerase II largest subunit)
